Organism: Marchantia polymorpha
Source: MapMan bin assignment (PLAZA 5.0)

Genes assigned to this bin (1):
- Mapoly0024s0105

MapMan bin: Protein modification > targeting peptide maturation > mitochondrion > preprotein processing peptidase (ATP23)
Identifier: 18.11.2.5
Parent bin: Protein modification > targeting peptide maturation > mitochondrion
